Regulon: BnaC02g46060D targets
Species: Brassica napus
Database: PlantRegMap
Method: promoter motif matches that lie in conserved elements or pass the FunTFBS conservation filter

Targets with a functional binding site (FunTFBS) (45):
BnaA01g28010D, BnaA02g06580D, BnaA02g35630D, BnaA03g09140D, BnaA03g21550D, BnaA03g37040D, BnaA03g60310D, BnaA04g26820D, BnaA05g01820D, BnaA05g05710D, BnaA05g24590D, BnaA06g01430D, BnaA06g01820D, BnaA07g27390D, BnaA07g32950D, BnaA08g04120D, BnaA08g10570D, BnaA09g36800D, BnaA09g36940D, BnaA10g03340D, BnaAnng39750D, BnaC01g06800D, BnaC01g29570D, BnaC01g29850D, BnaC02g01660D,
BnaC02g21300D, BnaC02g44540D, BnaC03g14150D, BnaC03g43280D, BnaC03g62060D, BnaC04g36020D, BnaC04g41100D, BnaC04g49370D, BnaC04g51560D, BnaC04g56910D, BnaC05g14720D, BnaC05g38570D, BnaC05g48680D, BnaC06g25070D, BnaC06g30370D, BnaC08g13100D, BnaC08g22740D, BnaC08g28490D, BnaCnng17170D, BnaCnng33950D
